A KEGG organism pathway
Organism: Corynebacterium urealyticum DSM 7111 (Prokaryotes > Bacteria > Actinomycetota > Corynebacterium)
Projected from a reference pathway through KEGG orthologs, so not all of it need apply to this organism.

Reactions:
* 3-Ketoglutaryl-[acp] methyl ester => 3-Hydroxyglutaryl-[acp] methyl ester. 3-Ketoglutaryl-[acp] methyl ester + NADPH + H+ <=> 3-Hydroxyglutaryl-[acp] methyl ester + NADP+ (R10116, EC 1.1.1.100). Catalysed by 3-oxoacyl-[acyl-carrier protein] reductase: fabG2 (CU7111_1117).
* 3-Ketopimeloyl-[acp] methyl ester => 3-Hydroxypimeloyl-[acp] methyl ester. 3-Ketopimeloyl-[acp] methyl ester + NADPH + H+ <=> 3-Hydroxypimeloyl-[acp] methyl ester + NADP+ (R10120, EC 1.1.1.100). Catalysed by 3-oxoacyl-[acyl-carrier protein] reductase: fabG2.
* Dethiobiotin => Biotin. Dethiobiotin + Sulfur donor + 2 S-Adenosyl-L-methionine + 2 e- + 2 H+ <=> Biotin + 2 L-Methionine + 2 5'-Deoxyadenosine (R01078, EC 2.8.1.6). Catalysed by biotin synthase: bioB (CU7111_0449).
* Biotin => Biotinyl-5'-AMP. ATP + Biotin <=> Diphosphate + Biotinyl-5'-AMP (R01074, EC 6.3.4.15). Catalysed by BirA family transcriptional regulator, biotin operon repressor / biotin---[acetyl-CoA-carboxylase] ligase: birA (CU7111_0445).
* Biotinyl-5'-AMP => Holo-[carboxylase]. Biotinyl-5'-AMP + Apo-[carboxylase] <=> AMP + Holo-[carboxylase] (R05145, EC 6.3.4.15). Catalysed by BirA family transcriptional regulator, biotin operon repressor / biotin---[acetyl-CoA-carboxylase] ligase: birA.

This pathway is Biotin metabolism - Corynebacterium urealyticum DSM 7111.
KEGG pathway cua00780
Class: Metabolism > Metabolism of cofactors and vitamins

Biotin (vitamin H or vitamin B7) is the essential cofactor of biotin-dependent carboxylases, such as pyruvate carboxylase and acetyl-CoA carboxylase. Mammals cannot synthesize biotin, while in bacteria, fungi, and plants it is synthesized from pimelate thioester through different pathways. In E. coli and many organisms, pimelate thioester is derived from malonyl-ACP. The pathway starts with the methylation to malonyl-ACP methyl ester, followed by the fatty acid chain elongation cycle to form pimeloyl-ACP methyl ester, which is then demethylated to form pimeloyl-ACP. Pimeloyl-ACP is converted to biotin through the final four steps in the biotin bicyclic ring assembly, which are conserved among biotin-producing organisms. In B. subtilis, biotin is derived from pimeloyl-ACP formed by oxidative cleavage of long-chain acyl-ACPs. Some bacteria synthesize biotin from pimeloyl-CoA derived from pimelate. Biotin is covalently attached to biotin-dependent carboxylase by biotin protein ligase, also known as holocarboxylase synthase in mammals, to form an active holocarboxylase. After degradation of the biotinylated carboxylase into biocytin, it is further degraded by biotinidase to release free biotin, which is recycled in holocarboxylase synthesis. Biotin is catabolized by beta-oxidation of the valeric acid side chain or oxidation of sulfur in the heterocyclic ring.
